# Integrin signaling - Ursus americanus (American black bear)
KEGG pathway uar04518
Organism: Ursus americanus (American black bear) (Eukaryotes > Animals > Mammals > Carnivora)
Derived from the reference map by orthology, which does not show that the pathway is active here.

Interactions and regulation (reference wiring, genes placed by orthology):
* LAMC3 group (LAMC3, LAMB4, LAMA1, LAMA2, LAMA3, LAMA5, LAMA4, LAMB1, LAMB2, LAMB3, LAMC1, LAMC2) activates the complex of ITGB1 + ITGA3.
* VCAM1 activates the complex of ITGA9 + ITGB1.
* FN1 activates the complex of ITGB1 + ITGA5.
* FN1 activates the complex of ITGAV + ITGB1.
* COL1A1 group (COL1A1, COL1A2, COL2A1, COL4A2, COL4A1, COL4A4, COL4A3, COL4A5, COL4A6, COL6A2, COL6A1, COL6A5, COL6A6, COL6A3, COL9A2, COL9A3, COL9A1, LOC123788369) activates the complex of ITGB1 + ITGA1.
* LAMC3 group activates the complex of ITGB1 + ITGA1.
* COL1A1 group activates the complex of ITGA2 + ITGB1.
* LAMC3 group activates the complex of ITGA2 + ITGB1.
* CHAD activates the complex of ITGA2 + ITGB1.
* RELN activates the complex of ITGB1 + ITGA3.
* THBS2 group (THBS2, COMP, THBS3, THBS4, THBS1) activates the complex of ITGB1 + ITGA3.
* LAMC3 group activates the complex of ITGB1 + ITGA6.
* SPP1 activates the complex of ITGA9 + ITGB1.
* TNC group (TNC, TNXB, TNR, TNN) activates the complex of ITGA9 + ITGB1.
* VCAM1 activates the complex of ITGB1 + ITGA4.
* MADCAM1 activates the complex of ITGB1 + ITGA4.
* CDH1/123776641 [CDH1] activates the complex of ITGAE + ITGB7.
* ICAM1/ICAM2/ICAM3 activates the complex of ITGAL + ITGB2.
* C3 activates the complex of ITGAM + ITGB2.
* ICAM1 activates the complex of ITGAM + ITGB2.
* FGA/FGB/FGG activates the complex of ITGAM + ITGB2.
* FN1 activates the complex of ITGA8 + ITGB1.
* VTN activates the complex of ITGA8 + ITGB1.
* TNC group activates the complex of ITGA8 + ITGB1.
* FBN1 activates the complex of ITGB1 + ITGA5.
* DSPP activates the complex of ITGB1 + ITGA5.
* SPP1 activates the complex of ITGB1 + ITGA5.
* THBS2 group activates the complex of ITGB1 + ITGA5.
* SPP1 activates the complex of ITGAV + ITGB1.
* VTN activates the complex of ITGAV + ITGB1.
* VTN activates the complex of ITGAV + ITGB3.
* FN1 activates the complex of ITGAV + ITGB3.
* VWF activates the complex of ITGAV + ITGB3.
* SPP1 activates the complex of ITGAV + ITGB3.
* COL1A1 group activates the complex of ITGA10 + ITGB1.
* COL1A1 group activates the complex of ITGA11 + ITGB1.
* LAMC3 group activates the complex of ITGB1 + ITGA7.
* LAMC3 group activates the complex of ITGA6 + ITGB4.
* FN1 activates the complex of ITGA4 + ITGB7.
* FN1 activates the complex of ITGB1 + ITGA4.
* SPP1 activates the complex of ITGB1 + ITGA4.
* THBS2 group activates the complex of ITGB1 + ITGA4.
* MADCAM1 activates the complex of ITGA4 + ITGB7.
* VCAM1 activates the complex of ITGA4 + ITGB7.
* C3 activates the complex of ITGAX + ITGB2.
* ICAM1 activates the complex of ITGAX + ITGB2.
* FGA/FGB/FGG activates the complex of ITGAX + ITGB2.
* ICAM3 activates the complex of ITGAD + ITGB2.
* VCAM1 activates the complex of ITGAD + ITGB2.
* FGA/FGB/FGG activates the complex of ITGAD + ITGB2.
* The complex of NPNT + FREM1/FREM2 + FRAS1 activates the complex of ITGA8 + ITGB1.
* FN1 activates the complex of ITGA2B + ITGB3.
* VWF activates the complex of ITGA2B + ITGB3.
* THBS2 group activates the complex of ITGA2B + ITGB3.
* FGA/FGB/FGG activates the complex of ITGA2B + ITGB3.
* THBS2 group activates the complex of ITGAV + ITGB3.
* VTN activates the complex of ITGAV + ITGB5.
* IBSP activates the complex of ITGAV + ITGB5.
* SPP1 activates the complex of ITGAV + ITGB5.
* DMP1 activates the complex of ITGAV + ITGB3.
* FGA/FGB/FGG activates the complex of ITGAV + ITGB3.
* TGFB1 activates the complex of ITGAV + ITGB5.
* SPP1 activates the complex of ITGA4 + ITGB7.
* FN1 activates the complex of ITGAD + ITGB2.
* VTN activates the complex of ITGA2B + ITGB3.
* FN1 activates the complex of ITGB6 + ITGAV.
* TNC group activates the complex of ITGB6 + ITGAV.
* FN1 activates the complex of ITGB8 + ITGAV.
* DSPP activates the complex of ITGB6 + ITGAV.
* TGFB1 activates the complex of ITGB6 + ITGAV.
* TGFB1 activates the complex of ITGB8 + ITGAV.
* CHAD group (LAMC3, CHAD, COL1A1, COL1A2, COL2A1, COL4A2, COL4A1, COL4A4, COL4A3, COL4A5, COL4A6, COL6A2, COL6A1, COL6A5, COL6A6, COL6A3, COL9A2, COL9A3, COL9A1, THBS2, COMP, THBS3, THBS4, FREM1, FREM2, DMP1, DSPP, FBN1, FGA, FGB, FGG, LAMB4, FN1, NPNT, LAMA1, LAMA2, TNC, TNXB, TNR, TNN, IBSP, ICAM1, ICAM2, ICAM3, LAMA3, LAMA5, LAMA4, LAMB1, LAMB2, LAMB3, LAMC1, LAMC2, RELN, SPP1, TGFB1, THBS1, C3, VCAM1, VTN, VWF, FRAS1, MADCAM1, CDH1, LOC123788369, 123776641 [CDH1]) activates the complex of ITGB1 group (ITGB1, ITGB2, ITGB3, ITGB4, ITGB5, ITGB6, ITGB7, ITGB8) + ITGA11 group (ITGA11, ITGA6, ITGA1, ITGA2, ITGA2B, ITGA3, ITGA4, ITGA5, ITGA7, ITGA9, ITGAD, ITGAE, ITGAL, ITGAM, ITGAV, ITGAX, ITGA10, ITGA8).
* The complex of ITGB1 group + ITGA11 group activates FLNA/FLNB, TLN1/TLN2, VCL, PXN, ACTN4/ACTN1, FERMT2/FERMT1/FERMT3, the complex of PARVB/PARVG/PARVA + LIMS1/LIMS2 + ILK, PTK2 and SRC.
* PXN activates ACTG1/ACTB.
* VCL activates ACTG1/ACTB.
* TLN1/TLN2 activates ACTG1/ACTB.
* FLNA/FLNB activates ACTG1/ACTB.
* The complex of PARVB/PARVG/PARVA + LIMS1/LIMS2 + ILK activates ACTG1/ACTB and ARHGEF6.
* ARHGEF6 activates RAC1/RAC2/RAC3 and CDC42/123803163 [CDC42].
* CDC42/123803163 [CDC42] indirectly activates ACTG1/ACTB.
* RAC1/RAC2/RAC3 indirectly activates ACTG1/ACTB.
* ACTN4/ACTN1 activates ACTG1/ACTB.
* SRC activates PIK3R2 group (PIK3R2, PIK3R3, PIK3R1, PIK3CD, PIK3CA, PIK3CB).
* PIK3R2 group indirectly activates AKT2/AKT3/AKT1.
* AKT2/AKT3/AKT1 activates MTOR by phosphorylation.
* PTK2 activates PIK3R2 group.
* ILK inhibits GSK3B by phosphorylation.
* ILK activates AKT2/AKT3/AKT1 by phosphorylation.
* GSK3B inhibits CTNNB1 by phosphorylation.
* CTNNB1 indirectly activates CCND1/CCND2/CCND3.
* EGF group (EGF, VEGFD, VEGFC, HGF, IGF1, PDGFA, PDGFB, PGF, PDGFD, PDGFC, VEGFA, VEGFB) activates EGFR group (EGFR, ERBB2, FLT1, FLT4, IGF1R, KDR, MET, PDGFRA, PDGFRB).
* EGFR group binds NCK2.
* NCK2 binds LIMS1/LIMS2.

Genes:
* PIK3CD (123779078): phosphatidylinositol 4,5-bisphosphate 3-kinase catalytic subunit delta isoform isoform X1 [K00922; EC 2.7.1.153]
* PIK3CA (123786407): phosphatidylinositol 4,5-bisphosphate 3-kinase catalytic subunit alpha isoform [K00922; EC 2.7.1.153]
* PIK3CB (123788422): phosphatidylinositol 4,5-bisphosphate 3-kinase catalytic subunit beta isoform isoform X1 [K00922; EC 2.7.1.153]
* CTNNB1 (123792803): catenin beta-1 [K02105]
* PIK3R2 (123779926): phosphatidylinositol 3-kinase regulatory subunit beta [K02649]
* PIK3R3 (123793748): phosphatidylinositol 3-kinase regulatory subunit gamma isoform X1 [K02649]
* PIK3R1 (123800228): phosphatidylinositol 3-kinase regulatory subunit alpha isoform X1 [K02649]
* GSK3B (123784023): glycogen synthase kinase-3 beta isoform X1 [K03083; EC 2.7.11.26]
* VWF (123781568): LOW QUALITY PROTEIN: von Willebrand factor [K03900]
* FGA (123793203): fibrinogen alpha chain [K03903]
* FGB (123793204): fibrinogen beta chain [K03904]
* FGG (123793202): fibrinogen gamma chain isoform X1 [K03905]
* C3 (123779001): complement C3 [K03990]
* EGF (123793362): LOW QUALITY PROTEIN: pro-epidermal growth factor [K04357]
* PDGFA (123802515): platelet-derived growth factor subunit A isoform X1 [K04359]
* EGFR (123786270): epidermal growth factor receptor isoform X1 [K04361; EC 2.7.10.1]
* PDGFRA (123804080): platelet-derived growth factor receptor alpha isoform X1 [K04363; EC 2.7.10.1]
* RAC1 (123802589): ras-related C3 botulinum toxin substrate 1 [K04392]
* CDC42 (123782153): cell division control protein 42 homolog isoform X1 [K04393]
* 123803163: cell division control protein 42 homolog [K04393]
* FLNA (123787808): LOW QUALITY PROTEIN: filamin-A [K04437]
* AKT2 (123784096): RAC-beta serine/threonine-protein kinase isoform X1 [K04456; EC 2.7.11.1]
* AKT3 (123791373): RAC-gamma serine/threonine-protein kinase isoform X1 [K04456; EC 2.7.11.1]
* AKT1 (123793473): RAC-alpha serine/threonine-protein kinase isoform X1 [K04456; EC 2.7.11.1]
* CCND1 (123778441): G1/S-specific cyclin-D1 [K04503]
* THBS2 (123775437): thrombospondin-2 [K04659]
* COMP (123779882): cartilage oligomeric matrix protein isoform X1 [K04659]
* THBS3 (123783393): thrombospondin-3 isoform X1 [K04659]
* THBS4 (123791530): thrombospondin-4 [K04659]
* ERBB2 (123779529): receptor tyrosine-protein kinase erbB-2 isoform X1 [K05083; EC 2.7.10.1]
* IGF1R (123790797): insulin-like growth factor 1 receptor isoform X1 [K05087; EC 2.7.10.1]
* PDGFRB (123803639): LOW QUALITY PROTEIN: platelet-derived growth factor receptor beta [K05089; EC 2.7.10.1]
* FLT1 (123791948): vascular endothelial growth factor receptor 1 [K05096; EC 2.7.10.1]
* FLT4 (123790499): vascular endothelial growth factor receptor 3 isoform X1 [K05097; EC 2.7.10.1]
* KDR (123803979): vascular endothelial growth factor receptor 2 isoform X1 [K05098; EC 2.7.10.1]
* MET (123789034): hepatocyte growth factor receptor isoform X1 [K05099; EC 2.7.10.1]
* VEGFA (123796996): vascular endothelial growth factor A [K05448]
* VEGFD (123797262): vascular endothelial growth factor D isoform X1 [K05449]
* VEGFC (123802596): vascular endothelial growth factor C [K05449]
* PDGFD (123792511): platelet-derived growth factor D isoform X1 [K05450]
* PDGFC (123793193): platelet-derived growth factor C isoform X1 [K05450]
* IGF1 (123780774): insulin-like growth factor I isoform X1 [K05459]
* HGF (123789349): hepatocyte growth factor isoform X1 [K05460]
* LAMC1 (123801431): laminin subunit gamma-1 [K05635]
* LAMB1 (123789409): laminin subunit beta-1 [K05636]
* LAMA1 (123782078): laminin subunit alpha-1 isoform X1 [K05637]
* LAMA2 (123797600): laminin subunit alpha-2 isoform X1 [K05637]
* 123776641: LOW QUALITY PROTEIN: cadherin-1-like [K05689]
* CDH1 (123803436): cadherin-1 [K05689]
* ACTG1 (123777926): actin, cytoplasmic 2 [K05692]
* ACTB (123802532): actin, cytoplasmic 1 [K05692]
* ACTN4 (123784522): alpha-actinin-4 isoform X1 [K05699]
* ACTN1 (123799050): alpha-actinin-1 isoform X1 [K05699]
* VCL (123782824): vinculin isoform X1 [K05700]
* SRC (123796968): proto-oncogene tyrosine-protein kinase Src [K05704; EC 2.7.10.2]
* FN1 (123798278): fibronectin isoform X1 [K05717]
* ITGAL (123784641): integrin alpha-L isoform X1 [K05718]
* ITGB1 (123784876): integrin beta-1 isoform X1 [K05719]
* PTK2 (123779697): focal adhesion kinase 1 isoform X1 [K05725; EC 2.7.10.2]
* ARHGEF6 (123787608): rho guanine nucleotide exchange factor 6 isoform X1 [K05729]
* PXN (123788286): paxillin isoform X1 [K05760]
* COL1A1 (123776788): collagen alpha-1(I) chain isoform X1 [K06236]
* COL1A2 (123789274): collagen alpha-2(I) chain [K06236]
* COL4A2 (123776743): collagen alpha-2(IV) chain [K06237]
* COL4A1 (123776744): collagen alpha-1(IV) chain [K06237]
* COL4A4 (123778093): collagen alpha-4(IV) chain isoform X1 [K06237]
* COL4A3 (123778094): collagen alpha-3(IV) chain isoform X1 [K06237]
* COL4A5 (123780205): collagen alpha-5(IV) chain [K06237]
* COL4A6 (123784800): LOW QUALITY PROTEIN: collagen alpha-6(IV) chain [K06237]
* COL6A2 (123779137): collagen alpha-2(VI) chain isoform X1 [K06238]
* COL6A1 (123779139): LOW QUALITY PROTEIN: collagen alpha-1(VI) chain [K06238]
* LOC123788369 (123788369): collagen alpha-4(VI) chain-like isoform X1 [K06238]
* COL6A5 (123788370): collagen alpha-5(VI) chain isoform X1 [K06238]
* COL6A6 (123788457): collagen alpha-6(VI) chain [K06238]
* COL6A3 (123790031): collagen alpha-3(VI) chain isoform X1 [K06238]
* LAMA3 (123781999): laminin subunit alpha-3 isoform X1 [K06240]
* LAMA5 (123790672): laminin subunit alpha-5 [K06240]
* LAMA4 (123792966): laminin subunit alpha-4 isoform X1 [K06241]
* LAMB2 (123779916): laminin subunit beta-2 [K06243]
* LAMB3 (123785811): laminin subunit beta-3 isoform X1 [K06244]
* LAMB4 (123789617): laminin subunit beta-4 [K06245]
* LAMC2 (123801399): laminin subunit gamma-2 [K06246]
* LAMC3 (123775703): laminin subunit gamma-3 isoform X1 [K06247]
* CHAD (123776820): LOW QUALITY PROTEIN: chondroadherin [K06248]
* RELN (123789379): LOW QUALITY PROTEIN: reelin [K06249; EC 3.4.21.-]
* SPP1 (123788294): osteopontin isoform X1 [K06250]
* VTN (123776873): vitronectin [K06251]
* TNC (123788031): tenascin isoform X1 [K06252]
* TNXB (123790969): tenascin-X isoform X1 [K06252]
* TNR (123801411): tenascin-R [K06252]
* TNN (123801422): tenascin-N isoform X1 [K06252]
* IBSP (123788290): integrin binding sialoprotein [K06253]
* TLN1 (123781159): talin-1 [K06271]
* TLN2 (123795529): talin-2 isoform X1 [K06271]
* ILK (123782737): integrin-linked protein kinase [K06272; EC 2.7.11.1]
* PARVB (123780636): beta-parvin isoform X1 [K06275]
* PARVG (123780834): gamma-parvin isoform X1 [K06275]
* PARVA (123791652): alpha-parvin [K06275]
* ITGAM (123784682): integrin alpha-M isoform X1 [K06461]
* ITGAX (123784683): integrin alpha-X [K06462]
* ITGB2 (123779127): integrin beta-2 [K06464]
* ITGA2B (123803148): integrin alpha-IIb [K06476]
* ITGA1 (123803661): integrin alpha-1 [K06480]
* ITGA2 (123803701): integrin alpha-2 [K06481]
* ITGA3 (123776779): integrin alpha-3 isoform X1 [K06482]
* ITGA4 (123798102): integrin alpha-4 isoform X1 [K06483]
* ITGA5 (123794668): integrin alpha-5 [K06484]
* ITGA6 (123780702): integrin alpha-6 isoform X1 [K06485]
* ICAM3 (123777560): intercellular adhesion molecule 3 [K06486]
* ITGAV (123798116): integrin alpha-V isoform X1 [K06487]
* ICAM1 (123777616): intercellular adhesion molecule 1 [K06490]
* ITGB3 (123803040): integrin beta-3 [K06493]
* ICAM2 (123803010): intercellular adhesion molecule 2 isoform X1 [K06523]
* ITGAE (123776890): LOW QUALITY PROTEIN: integrin alpha-E [K06524]
* ITGB4 (123803018): LOW QUALITY PROTEIN: integrin beta-4 [K06525]
* VCAM1 (123795153): vascular cell adhesion protein 1 [K06527]
* ITGA7 (123787285): integrin alpha-7 isoform X1 [K06583]
* ITGA8 (123785864): integrin alpha-8 [K06584]
* ITGA9 (123792843): integrin alpha-9 [K06585]
* ITGA10 (123778699): integrin alpha-10 isoform X1 [K06586]
* ITGA11 (123800835): integrin alpha-11 [K06587]
* ITGB5 (123802198): integrin beta-5 isoform X1 [K06588]
* ITGB6 (123781472): integrin beta-6 isoform X1 [K06589]
* ITGB7 (123794706): integrin beta-7 [K06590]
* ITGB8 (123789193): integrin beta-8 isoform X1 [K06591]
* ITGAD (123784684): integrin alpha-D [K06594]
* MADCAM1 (123794068): mucosal vascular addressin cell adhesion molecule 1 [K06779]
* NPNT (123793389): nephronectin [K06824]
* FBN1 (123801871): fibrillin-1 [K06825]
* MTOR (123779112): LOW QUALITY PROTEIN: serine/threonine-protein kinase mTOR [K07203; EC 2.7.11.1]
* RAC2 (123780787): ras-related C3 botulinum toxin substrate 2 isoform X1 [K07860]
* RAC3 (123777961): ras-related C3 botulinum toxin substrate 3 isoform X1 [K07861]
* COL9A2 (123776118): collagen alpha-2(IX) chain isoform X1 [K08131]
* COL9A3 (123790824): collagen alpha-3(IX) chain [K08131]
* COL9A1 (123797422): collagen alpha-1(IX) chain [K08131]
* CCND2 (123781570): G1/S-specific cyclin-D2 [K10151]
* CCND3 (123779180): G1/S-specific cyclin-D3 isoform X1 [K10152]
* TGFB1 (123781846): transforming growth factor beta-1 proprotein isoform X1 [K13375]
* THBS1 (123804137): thrombospondin-1 [K16857]
* VEGFB (123778493): vascular endothelial growth factor B isoform X1 [K16858]
* PGF (123798976): placenta growth factor isoform X1 [K16859]
* FERMT1 (123799670): fermitin family homolog 1 [K17082]
* FERMT2 (123800730): kindlin 2 [K17083]
* FERMT3 (123778425): fermitin family homolog 3 [K17084]
* PDGFB (123780665): platelet-derived growth factor subunit B isoform X1 [K17386]
* COL2A1 (123794804): collagen alpha-1(II) chain isoform X1 [K19719]
* NCK2 (123776069): NCK adaptor protein 2 [K19862]
* DMP1 (123788284): dentin matrix acidic phosphoprotein 1 [K23328]
* LIMS1 (123776046): LIM and senescent cell antigen-like-containing domain protein 1/2 [K23354]
* LIMS2 (123779507): LIM and senescent cell antigen-like-containing domain protein 1/2 [K23354]
* FRAS1 (123787428): extracelluar matrix protein FRAS1 [K23379]
* FREM1 (123781354): FRAS1-related extracelluar matrix protein 1/2 [K23380]
* FREM2 (123791899): FRAS1-related extracelluar matrix protein 1/2 [K23380]
* DSPP (123789253): dentin sialophosphoprotein [K23573]
* FLNB (123798792): filamin-B isoform X1 [K27392]
